Fatty acids biosynthesis in Spirochaeta africana DSM 8902

Genome GCF_000242595.2 (Spirochaetota); 11 of 15 orthologous groups present.

- AccA, Acetyl-CoA carboxylase alpha subunit (COG0825; EC 6.4.1.2): SPIAF_RS10950 (WP_014456230.1, 325 aa)
- AccB, Biotin carboxyl carrier protein (COG0511): SPIAF_RS10965 (WP_014456233.1, 172 aa)
- AccC, Biotin carboxylase (COG0439; EC 6.3.4.14): SPIAF_RS08275 (WP_014455715.1, 588 aa)
- AccD, Acetyl-CoA carboxylase beta subunit (COG0777; EC 6.4.1.2): SPIAF_RS10955 (WP_014456231.1, 292 aa)
- FabD, Malonyl CoA-acyl carrier protein transacylase (COG0331; EC 2.3.1.39): SPIAF_RS01240 (WP_014454353.1, 313 aa)
- FabH, 3-oxoacyl-[acyl-carrier-protein] synthase III (COG0332; EC 2.3.1.41;EC 2.3.1.180): SPIAF_RS01235 (WP_014454352.1, 346 aa), SPIAF_RS11310 (WP_014456298.1, 342 aa), SPIAF_RS12405 (WP_014456515.1, 1209 aa)
- FabG, 3-oxoacyl-[acyl-carrier-protein] reductase (COG1028; EC 1.1.1.100): SPIAF_RS01245 (WP_014454354.1, 253 aa), SPIAF_RS04485 (WP_014454988.1, 241 aa), SPIAF_RS06965 (WP_014455460.1, 251 aa), SPIAF_RS11305 (WP_014456297.1, 315 aa), SPIAF_RS11845 (WP_014456403.1, 239 aa)
- FabA, 3-hydroxymyristoyl/3-hydroxydecanoyl-[acyl carrier protein] dehydratase (COG0764; EC 4.2.1.59): SPIAF_RS10970 (WP_014456234.1, 140 aa), SPIAF_RS11315 (WP_014456299.1, 194 aa), SPIAF_RS11320 (WP_014456300.1, 158 aa)
- FabB, 3-oxoacyl-[acyl-carrier-protein] synthase (COG0304; EC 2.3.1.41): SPIAF_RS01250 (WP_014454355.1, 419 aa), SPIAF_RS11325 (WP_014456301.1, 429 aa)
- PaaJ, Acetyl-CoA acetyltransferase (COG0183; EC 2.3.1.9): SPIAF_RS12830 (WP_014456600.1, 401 aa)
- AcpP, Acyl carrier protein (COG0236): SPIAF_RS08370 (WP_014455734.1, 77 aa)
Not found in this genome: FabI (COG0623), FadB (COG1250), CaiD (COG1024), CaiA (COG1960)
